Glycerol degradation via glycerol kinase pathway in Secundilactobacillus silagincola

Class: Polyol metabolism. Proteins placed by automatic annotation (unreviewed entries).

Sub-pathway: sn-glycerol 3-phosphate from glycerol
Step 1 of 1: glycerol kinase (EC 2.7.1.30). Genes: glpK_1 (IWT5_00994, A0A1Z5J1B8)
  glycerol + ATP = sn-glycerol 3-phosphate + ADP + H(+) [RHEA:21644]
